5-methoxycarbonylmethyl-2-thiouridine-tRNA biosynthesis in Aspergillus pseudotamarii

Class: tRNA modification. Proteins placed by automatic annotation (unreviewed entries).

Member: molybdopterin-synthase adenylyltransferase (EC 2.7.7.80); molybdopterin synthase sulfurtransferase (EC 2.8.1.11). Genes: uba4 (BDV38DRAFT_234414, A0A5N6TA22)
  [molybdopterin-synthase sulfur-carrier protein]-C-terminal Gly-Gly + ATP + H(+) = [molybdopterin-synthase sulfur-carrier protein]-C-terminal Gly-Gly-AMP + diphosphate [RHEA:43616]
  [molybdopterin-synthase sulfur-carrier protein]-C-terminal Gly-Gly-AMP + S-sulfanyl-L-cysteinyl-[cysteine desulfurase] + AH2 = [molybdopterin-synthase sulfur-carrier protein]-C-terminal-Gly-aminoethanethioate + L-cysteinyl-[cysteine desulfurase] + A + AMP + 2 H(+) [RHEA:48612]
Member: tRNA carboxymethyluridine synthase (EC 2.3.1.311). Genes: BDV38DRAFT_283327 (A0A5N6SRB2)
  uridine(34) in tRNA + acetyl-CoA + S-adenosyl-L-methionine + H2O = 5-(carboxymethyl)uridine(34) in tRNA + 5'-deoxyadenosine + L-methionine + CoA + 2 H(+) [RHEA:61020]
Other members. Genes: NCS2 (BDV38DRAFT_297530, A0A5N6SCX3), BDV38DRAFT_274959 (A0A5N6SD61), NCS6 (BDV38DRAFT_256299, A0A5N6SHF7), BDV38DRAFT_98274 (A0A5N6ST20), BDV38DRAFT_293653 (A0A5N6SUQ0), BDV38DRAFT_267892 (A0A5N6T6V3), BDV38DRAFT_151154 (A0A5N6T7A0)
